Organism: Sphingomonas sinipercae. Proteins placed by automatic annotation (unreviewed entries).

Other members. Genes: G7078_09610 (A0A6G7ZQ05)

Pathway: UDP-alpha-D-xylose biosynthesis (nucleotide-sugar biosynthesis) in Sphingomonas sinipercae.
